Organism: Mycobacterium ulcerans Agy99. Proteins placed by automatic annotation (unreviewed entries).

Sub-pathway: D-ribose 5-phosphate from D-ribulose 5-phosphate (non-oxidative stage)
Step 1 of 1: ribose-5-phosphate isomerase (EC 5.3.1.6). Genes: rpiB (MUL_3738, A0PU39)
  aldehydo-D-ribose 5-phosphate = D-ribulose 5-phosphate [RHEA:14657]

Sub-pathway: D-ribulose 5-phosphate from D-glucose 6-phosphate (oxidative stage)
Step 1 of 3: glucose-6-phosphate dehydrogenase (NADP(+)) (EC 1.1.1.49); glucose-6-phosphate dehydrogenase [NAD(P)(+)] (EC 1.1.1.363). Genes: zwf2 (MUL_1842, A0PPP4)
  D-glucose 6-phosphate + NADP(+) = 6-phospho-D-glucono-1,5-lactone + NADPH + H(+) [RHEA:15841]
Step 2 of 3: 6-phosphogluconolactonase (EC 3.1.1.31). Genes: devB (MUL_1840, A0PPP2)
  6-phospho-D-glucono-1,5-lactone + H2O = 6-phospho-D-gluconate + H(+) [RHEA:12556]
Step 3 of 3: phosphogluconate dehydrogenase (NADP(+)-dependent, decarboxylating) (EC 1.1.1.44). Genes: gnd1 (MUL_3035, A0PSG8)
  6-phospho-D-gluconate + NADP(+) = D-ribulose 5-phosphate + CO2 + NADPH [RHEA:10116]

Not placed at a step:
Other members. Genes: zwf1 (MUL_0149, A0PKN7)

Pathway: pentose phosphate pathway (carbohydrate degradation) in Mycobacterium ulcerans Agy99.
